Organism: Zea mays M37W
Source: MaizeGDB_E2P2_M37W E2P2 pathway table (computationally predicted pathway/genome database)

Steps:
1. a CDP-diacylglycerol + L-serine => CMP + a phosphatidylserine + H+ (EC 2.7.8.8)
   enzyme: CDP-diacylglycerol--serine O-phosphatidyltransferase, encoded by Zm00032ab129420, Zm00032ab308030, Zm00032ab349920, Zm00032ab358630
2. a phosphatidylserine + H+ => a phosphatidylethanolamine + CO2 (EC 4.1.1.65)
   enzyme: phosphatidylserine decarboxylase, encoded by Zm00032ab378710

Genes (5): Zm00032ab129420, Zm00032ab308030, Zm00032ab349920, Zm00032ab358630, Zm00032ab378710

Pathway name: phosphatidylserine and phosphatidylethanolamine biosynthesis I

Identifier: PWY-5669
Pathway class: Phosphatidylethanolamine Biosynthesis; Phosphatidylserine Biosynthesis
Linked pathways: glycerone phosphate -> glycolysis I (from glucose 6-phosphate); a CDP-diacylglycerol -> CDP-diacylglycerol biosynthesis I
Evidence in the reference record: experimental

Summary (from the reference record of this pathway):
Phospholipids are the major structural components of biological membranes in plants, animals, and yeasts. In plants, phospholipids predominate extra-chloroplast membranes including the plasma membrane, mitochondria membrane, endoplasmic reticulum, and microsomal membrane, with phosphatidylcholine and phosphatidylethanolamine being the major constituents. Phospholipids are mostly synthesized in the endoplasmic reticulum membrane. Once synthesized, they are transported to other phospholipid containing membranes. There are at least three different pathways contribute to phosphatidylethanolamine biosynthesis, the decarboxylation pathway (depicted here), the phosphoethanolamine transfer pathway (phosphatidylethanolamine biosynthesis II), and the base (head group) exchange reaction (an L-1-phosphatidylethanolamine + L-serine → a 3-O-sn-phosphatidyl-L-serine + ethanolamine). The phosphoethanolamine transfer pathway (phosphatidylethanolamine biosynthesis II) is believed to be the major pathway in phosphatidylserine biosynthesis.
